Organism: Oryza sativa ssp. indica
Source: MapMan bin assignment (PLAZA 5.0)

Genes assigned to this bin (6):
OsR498G0714992400.01, OsR498G0100625000.01, OsR498G0305832300.01, OsR498G0100668900.01, OsR498G0102187500.01, OsR498G0511087400.01

MapMan bin: Multi-process regulation > calcium-dependent signalling > calcium sensor (CaM)
Identifier: 27.7.1
Parent bin: Multi-process regulation > calcium-dependent signalling
